Protoporphyrin-IX biosynthesis in Knoellia koreensis

Class: Porphyrin-containing compound metabolism. Proteins placed by automatic annotation (unreviewed entries).

Sub-pathway: 5-aminolevulinate from L-glutamyl-tRNA(Glu)
Step 1 of 2: glutamyl-tRNA reductase (EC 1.2.1.70). Genes: hemA (HJG52_16525, A0A849HSL4)
  (S)-4-amino-5-oxopentanoate + tRNA(Glu) + NADP(+) = L-glutamyl-tRNA(Glu) + NADPH + H(+) [RHEA:12344]
Step 2 of 2: glutamate-1-semialdehyde 2,1-aminomutase (EC 5.4.3.8). Genes: hemL (HJG52_16495, A0A849HMH4)
  (S)-4-amino-5-oxopentanoate = 5-aminolevulinate [RHEA:14265]

Sub-pathway: coproporphyrinogen-III from 5-aminolevulinate
Step 1 of 4: porphobilinogen synthase (EC 4.2.1.24). Genes: hemB (HJG52_16510, A0A849HM25)
  2 5-aminolevulinate = porphobilinogen + 2 H2O + H(+) [RHEA:24064]
Step 4 of 4: uroporphyrinogen decarboxylase (EC 4.1.1.37). Genes: hemE (HJG52_03950, A0A849H5U2)
  uroporphyrinogen III + 4 H(+) = coproporphyrinogen III + 4 CO2 [RHEA:19865]
